Organism: Otariodibacter oris. Proteins placed by automatic annotation (unreviewed entries).

Sub-pathway: CTP from cytidine
Step 1 of 3: uridine/cytidine kinase (EC 2.7.1.48). Genes: udk (DES31_0424, A0A420XIQ2)
  uridine + ATP = UMP + ADP + H(+) [RHEA:16825]
  cytidine + ATP = CMP + ADP + H(+) [RHEA:24674]

Pathway: CTP biosynthesis via salvage pathway (pyrimidine metabolism) in Otariodibacter oris.
